beta-Lactam resistance - Chondromyces crocatus
KEGG pathway ccro01501
Organism: Chondromyces crocatus (Prokaryotes > Bacteria > Myxococcota > Chondromyces)
Derived from the reference map by orthology, which does not show that the pathway is active here.
Class: Human Diseases > Drug resistance: antimicrobial

## Interactions and regulation (reference wiring, genes placed by orthology)
CMC5_010480 [bla2] inhibits beta-Lactam antibiotics.
beta-Lactam antibiotics inhibits pbp/mtgA, mrdA, CMC5_065420 [ftsI] and the complex of acrB/CMC5_084340 [acrB] + mexE/mexH/CMC5_082390 [acrA] + CMC5_038060 [tolC]/CMC5_014610 [tolC]/CMC5_045660 [oprM].
beta-Lactam antibiotics indirectly activates CMC5_016920 [ampG]/CMC5_035930 [ampG]/CMC5_022210 [ampG] and oppB/dppD/CMC5_041940 [oppA].
beta-Lactam antibiotics activates CMC5_053940 [blaR1].
CMC5_053940 [blaR1] inhibits CMC5_053930 [blaI].
oppB/dppD/CMC5_041940 [oppA] indirectly activates CMC5_052320 [nagZ].
CMC5_052320 [nagZ] indirectly inhibits CMC5_053930 [blaI].
CMC5_016920 [ampG]/CMC5_035930 [ampG]/CMC5_022210 [ampG] indirectly activates CMC5_052320 [nagZ].

## Genes
CMC5_016920: uncharacterized protein [K08218]
CMC5_035930: uncharacterized protein [K08218]
CMC5_022210: MFS transporter [K08218]
CMC5_052320: glycoside hydrolase family 3 [K01207; EC 3.2.1.52]
CMC5_041940: peptide ABC transporter substrate-binding protein [K15580]
oppB (CMC5_041950): peptide ABC transporter permease [K15581]
oppB (CMC5_041960): peptide ABC transporter permease [K15582]
dppD (CMC5_041970): peptide ABC transporter ATP-binding protein [K15583]
dppD (CMC5_041980): peptide ABC transporter ATP-binding protein [K10823]
CMC5_053940: uncharacterized protein [K02172]
CMC5_053930: uncharacterized protein [K02171]
mexE (CMC5_084330): MexE family multidrug efflux RND transporter periplasmic adaptor subunit [K03585]
mexH (CMC5_010710): MexH family multidrug efflux RND transporter periplasmic adaptor subunit [K03585]
CMC5_082390: uncharacterized protein [K03585]
CMC5_084340: multidrug efflux RND transporter permease subunit [K18138]
acrB (CMC5_010720): multidrug transporter AcrB [K18138]
CMC5_045660: MFP transporter [K18139]
CMC5_038060: uncharacterized protein [K12340]
CMC5_014610: uncharacterized protein [K12340]
pbp (CMC5_013510): penicillin-binding protein [K05366; EC 2.4.99.28, 3.4.16.4]
mtgA (CMC5_060700): monofunctional biosynthetic peptidoglycan transglycosylase [K05366; EC 2.4.99.28, 3.4.16.4]
mrdA (CMC5_038780): penicillin-binding protein 2 [K05515; EC 3.4.16.4]
CMC5_065420: peptidoglycan glycosyltransferase [K03587; EC 3.4.16.4]
CMC5_010480: uncharacterized protein [K17837; EC 3.5.2.6]
